Organism: Rosa multiflora
Source: RmultifloraCyc enzyme list, placed on PMN pathways by enzyme name (computationally predicted pathway/genome database)

Steps:
1. pelargonidin-3-O-β-D-glucoside + UDP-α-D-glucose => pelargonidin-3,5-di-O-β-D-glucoside + UDP (EC 2.4.1)
   no enzyme is linked to this step in the database
2. pelargonidin-3-O-β-D-glucoside + (E)-caffeoyl-CoA => pelargonidin 3-O-β-D-caffeoylglucoside + pelargonidin 3-O-β-D-caffeoylglucoside + coenzyme A (EC 2.3.1)
   enzyme: pelargonidin 3-O-glucoside 6''-O-caffeoyltransferase, encoded by RMU_SC0010662.1_G000004
3. UDP-α-D-glucose + pelargonidin 3-O-β-D-caffeoylglucoside => bisdemalonylsalvianin + UDP (EC 2.4.1)
   no enzyme is linked to this step in the database
4. pelargonidin-3,5-di-O-β-D-glucoside + (E)-caffeoyl-CoA => bisdemalonylsalvianin + coenzyme A (EC 2.3.1)
   enzyme: caffeoyl-CoA:pelargonidin-3,5-diglucoside-6''-O-acyltransferase, encoded by RMU_SC0010662.1_G000004
   follows step 1
5. bisdemalonylsalvianin + malonyl-CoA => coenzyme A + monodemalonylsalvianin (EC 2.3.1.172)
   enzyme: malonyl-CoA:pelargonidin-3-O-(6-caffeoyl-beta-D-glucoside)-5-O-beta-D-glucoside 6-O-malonyltransferase, encoded by RMU_SC0014348.1_G000011, RMU_SC0000802.1_G000001
   follows step 3
6. monodemalonylsalvianin + malonyl-CoA => salvianin + coenzyme A (EC 2.3.1.214)
   enzyme: anthocyanin 5-O-glucoside-4'''-O-malonyltransferase, encoded by RMU_SC0002489.1_G000028

Genes (4): RMU_SC0010662.1_G000004, RMU_SC0014348.1_G000011, RMU_SC0000802.1_G000001, RMU_SC0002489.1_G000028

Pathway name: salvianin biosynthesis

Identifier: PWY-5268
Pathway class: Anthocyanin Biosynthesis
Part of: superpathway of anthocyanin biosynthesis (from pelargonidin 3-O-glucoside)
Linked pathways: pelargonidin-3-O-β-D-glucoside -> anthocyanin biosynthesis
Evidence in the reference record: computational

Summary (from the reference record of this pathway):
General background: Polyacylated anthocyanins are widespread among flowering plants as exemplified by salvianin (this pathway) and malonylshisonin (shisonin biosynthesis) found in Labiatae and cyanidin 3-O-(3'',6''-O-dimalonyl-β-glucopyranoside) detected in the Asteraceae. Salvianin, the predominant anthocyanin causing the scarlet flower coloration of Salvia splendens has two malonyl groups linked to the 4" and 6"-hydroxyl groups of the 5-glucosyl moiety [PMID 11809447]. Its biosynthesis represents a species-specific variety of the decoration of pelargonin (compare pelargonidin conjugates biosynthesis) that involves glucosylation and aromatic and aliphatic acylation to increase stability, solubility and color variation of the chromophoric anthocyanins [PMID 10066805] [PMID 10845463]. The varying flower coloration of Salvia has been investigated and found to be dependent on the distribution of anthocyanins, more precisely the backbone compounds that formed those anthocyanins. Red to pink-coloured flowers contained pelargonidin derived anthocyanins whereas blue and violet flowers were composed of delphinidin and cyanidin building blocks, respectively [PMID 11809447]. About the pathway: Pelargonidin 3-O-β-D-glucoside represents the starting compound that is stepwise converted into bisdemalonylsalvianin, the precursor for the aliphatic acylation with malonyl-CoA. Those reactions involve 5-O-glucosylation [PMID 10066805] and 3-aromatic acylation with caffeic acid [PMID 10845463] which may proceed via two parallel pathway branches. The exact metabolic succession is not known and possibly will depend on the species involved. Bisdemalonylsalvianin is further malonylated twice on its 5-O-glucosidic moiety which is carried out by two different regio-specific malonyltransferases [PMID 11598135] [PMID 15165190]. Both acyltransferases belong to the BAHD group [PMID 16616872] that constitutes a large family of acyl CoA-utilizing enzymes of high catalytic versatility which often includes numerous homologs of unknown biochemical functions [PMID 10712525]. Although acetyltransferases show low similarities with each other they possess highly conserved sequences indicating the evolvement from a common ancestral gene [PMID 9681034]. The reaction mechanism of the first enzyme, i.e. malonyl-CoA: anthocyanin 5-O-glucoside-6'''-O-malonyltransferase (Ss5MaT1) producing monodemalonylsalvianin has been studied in detail revealing a ternary complex mechanism where both substrates and the enzyme must form a complex before catalysis can take place [PMID 12578391]. The second malonylation forming salvianin is catalyzed by malonyl CoA: anthocyanin 5-O-glucoside-4'''-O-malonyltransferase (Ss5MaT2), an enzyme that despite its close substrate similarity evolved from a different branch of the BAHD family [PMID 15165190]. This enzyme is more related to acetyl-CoA:benzylalcohol acetyltransferase (BEAT) and thus differs from Ss5MaT1 associated with the anthocyanin acyltransferase (AAT) family.
